Oxidative phosphorylation in Sphingobium ummariense RL-3

Class: Energy metabolism. Proteins placed by automatic annotation (unreviewed entries).

Member: cytochrome-c oxidase (EC 7.1.1.9). Genes: M529_07155 (T0J7J4), M529_06800 (T0J7Z6)
  4 Fe(II)-[cytochrome c] + O2 + 8 H(+)(in) = 4 Fe(III)-[cytochrome c] + 2 H2O + 4 H(+)(out) [RHEA:11436]
Other members. Genes: M529_07170 (T0IVE9)
